Phosphatidylinositol phosphate biosynthesis in Nocardioides humilatus

Class: Phospholipid metabolism. Proteins placed by automatic annotation (unreviewed entries).

Member. Genes: F0U44_21895 (A0A5B1L6D2)
  a CDP-1,2-diacyl-sn-glycerol + 1D-myo-inositol 3-phosphate = a 1,2-diacyl-sn-glycero-3-phospho-(1D-myo-inositol-3-phosphate) + CMP + H(+) [RHEA:60504]
  1,2-di-(9Z-octadecenoyl)-sn-glycero-3-cytidine-5'-diphosphate + 1D-myo-inositol 3-phosphate = 1,2-di-(9Z-octadecenoyl)-sn-glycero-3-phospho-(1D-myo-inositol-3-phosphate) + CMP + H(+) [RHEA:61216]
